# Phosphotransferase system (PTS) - Scrofimicrobium appendicitidis
KEGG pathway sapp02060
Organism: Scrofimicrobium appendicitidis (Prokaryotes > Bacteria > Actinomycetota > Scrofimicrobium)
Projected from a reference pathway through KEGG orthologs, so not all of it need apply to this organism.
Only part of this genome's gene assignments is listed here.
Class: Environmental Information Processing > Membrane transport

The phosphoenolpyruvate (PEP)-dependent phosphotransferase system (PTS) is a major mechanism used by bacteria for uptake of carbohydrates, particularly hexoses, hexitols, and disaccharides, where the source of energy is from PEP. The PTS consists of two general components, enzyme I (EI) and histidine phosphocarrier protein (HPr), and of membrane-bound sugar specific permeases (enzymes II). Each enzyme II (EII) complex consists of one or two hydrophobic integral membrane domains (domains C and D) and two hydrophilic domains (domains A and B). EII complexes may exist as distinct proteins or as a single multidomain protein. The PTS catalyzes the uptake of carbohydrates and their conversion into their respective phosphoesters during transport. There are four successive phosphoryl transfers in the PTS. Initial autophosphorylation of EI, using PEP as a substrate, is followed by transfer of the phosphoryl group from EI to HPr. EIIA catalyzes the self-phosphoryl transfer from HPr after which the phosphoryl group is transferred to histidine or cysteine residues of EIIB. The sugar is transported through the membrane-bound EIIC and is phosphorylated by the appropriate sugar-specific EIIB.

## Interactions and regulation (reference wiring, genes placed by orthology)
* D-Glucose is linked to SAC06_01925 [crr] (relation type not given).
* SAC06_01925 [crr] is linked to D-Glucose 6-phosphate (relation type not given).
* N-Acetyl-D-glucosamine is linked to nagE (relation type not given).
* nagE is linked to N-Acetyl-D-glucosamine 6-phosphate (relation type not given).
* Maltose/D-Glucose is linked to SAC06_01925 [crr] (relation type not given).
* SAC06_01925 [crr] is linked to Maltose 6'-phosphate/D-Glucose 6-phosphate (relation type not given).
* Arbutin/Salicin/Cellobiose is linked to SAC06_01925 [crr] (relation type not given).
* SAC06_01925 [crr] is linked to Arbutin 6-phosphate/Salicin 6-phosphate/6-Phospho-beta-D-glucosyl-(1,4)-D-glucose (relation type not given).
* alpha,alpha-Trehalose is linked to SAC06_01925 [crr] (relation type not given).
* SAC06_01925 [crr] is linked to alpha,alpha'-Trehalose 6-phosphate (relation type not given).
* N-Acetylmuramate is linked to SAC06_01925 [crr] (relation type not given).
* SAC06_01925 [crr] is linked to N-Acetylmuramic acid 6-phosphate (relation type not given).
* Cellobiose/Chitobiose is linked to SAC06_01100 [celB] (relation type not given).
* SAC06_01100 [celB] is linked to N,N'-Diacetylchitobiose 6'-phosphate/6-Phospho-beta-D-glucosyl-(1,4)-D-glucose (relation type not given).

## Genes
* SAC06_01100: PTS transporter subunit EIIC [K02761]
* SAC06_01925: PTS glucose transporter subunit IIA [K02777; EC 2.7.1.-]
* nagE (SAC06_09515): N-acetylglucosamine PTS system EIICBA or EIICB component [K02804; EC 2.7.1.193]
